Phosphonate and phosphinate metabolism - Bubalus bubalis (water buffalo)
KEGG pathway bbub00440
Organism: Bubalus bubalis (water buffalo) (Eukaryotes > Animals > Mammals > Artiodactyla)
The steps and any description are KEGG's general ones. This genome's genes are matched to them by orthology.
Class: Metabolism > Metabolism of other amino acids

## Reactions
* 2-Aminoethylphosphonate => CMP-2-aminoethylphosphonate. CTP + 2-Aminoethylphosphonate <=> Diphosphate + CMP-2-aminoethylphosphonate (R04247, EC 2.7.7.14). Catalysed by ethanolamine-phosphate cytidylyltransferase: PCYT2 (102403270).
* CMP-2-aminoethylphosphonate => Diacylglyceryl-2-aminoethylphosphonate. CMP-2-aminoethylphosphonate + 1,2-Diacyl-sn-glycerol <=> CMP + Diacylglyceryl-2-aminoethylphosphonate (R04920, EC 2.7.8.1). Catalysed by ethanolaminephosphotransferase: SELENOI (102397023), 102407527; choline/ethanolamine phosphotransferase: CEPT1 (102404689).
* N-Trimethyl-2-aminoethylphosphonate => CMP-N-trimethyl-2-aminoethylphosphonate. CTP + N-Trimethyl-2-aminoethylphosphonate <=> Diphosphate + CMP-N-trimethyl-2-aminoethylphosphonate (R02590, EC 2.7.7.15). Catalysed by choline-phosphate cytidylyltransferase: PCYT1B (102398973), PCYT1A (102406782).
* CMP-N-trimethyl-2-aminoethylphosphonate => Diacylglyceryl-N-trimethyl-2-aminoethylphosphonate. CMP-N-trimethyl-2-aminoethylphosphonate + 1,2-Diacyl-sn-glycerol <=> CMP + Diacylglyceryl-N-trimethyl-2-aminoethylphosphonate (R04922, EC 2.7.8.2). Catalysed by diacylglycerol cholinephosphotransferase: CHPT1 (102389799); choline/ethanolamine phosphotransferase: CEPT1.
